Organism: Rattus norvegicus (translated from human by orthology)
Evidence: text mining, prediction, high-throughput screens or automatic expansion of pathway diagrams; not curated as such by hand

Text-mined or predicted regulation:
- A0A0G2JSI8 induces transcription of [this gene product] [ExTRI; PMID 23814488]
- Transcription factors without a cited paper, each regulates transcription of [this gene product]: Foxa1 [PAZAR, DoRothEA confidence D]

Target: Pcdh11x
Identifier: A0A8I6AKA9